One subsystem of EMBL GEMs Roseobacter denitrificans OCh 114, a genome-scale metabolic model of Roseobacter denitrificans OCh 114: 8 reactions and 10 genes.
The model file names no subsystems; reactions are grouped by the subsystem or pathway that their identifiers have in BiGG, VMH, KEGG or MetaCyc, so a group may be only a fragment of its pathway.

reaction | equation | compartment | EC | gene rule | PMID
4 hydroxybenzoate NADPHoxygen oxidoreductase  3 hydroxylating | 4-Hydroxybenzoate + H+ + Nicotinamide adenine dinucleotide phosphate - reduced + O2 => H2O + Nicotinamide adenine dinucleotide phosphate + 3,4-Dihydroxybenzoate | cytosol | 1.14.13.33 | WP_011568529.1 | -
Protocatechuate 3 4 dioxygenase | O2 + 3,4-Dihydroxybenzoate => 2 H+ + Cis,cis-Butadiene-1,2,4-tricarboxylate | cytosol | 1.13.11.3 | WP_011569853.1 and WP_011569854.1 | -
MUCCY kt | H+ + Cis,cis-Butadiene-1,2,4-tricarboxylate => 4-Carboxymuconolactone | cytosol | 5.5.1.2 | WP_011570002.1 | -
4CMLCL kt | H+ + 4-Carboxymuconolactone => CO2 + 5-Oxo-4,5-dihydrofuran-2-acetate | cytosol | 4.1.1.44 | WP_011569852.1 | -
3-oxoadipate enol-lactone hydrolase | H2O + 5-Oxo-4,5-dihydrofuran-2-acetate => H+ + 3-Oxoadipate | cytosol | 3.1.1.24 | WP_011569998.1 or WP_011570000.1 | -
3-oxoadipate CoA-transferase | Succinyl-CoA + 3-Oxoadipate => 3-Oxoadipyl-CoA + Succinate | cytosol | 2.8.3.6 | - | -
VanillinNAD oxidoreductase | H2O + Nicotinamide adenine dinucleotide + Vanillin => 2 H+ + Nicotinamide adenine dinucleotide - reduced + Vanillate | cytosol | 1.2.1.67 | WP_011568384.1 | -
Vanillateoxygen oxidoreductase  demethylating | H+ + Nicotinamide adenine dinucleotide - reduced + O2 + Vanillate => Formaldehyde + H2O + Nicotinamide adenine dinucleotide + 3,4-Dihydroxybenzoate | cytosol | 1.14.13.82 | WP_011569767.1 and WP_011570150.1 | -

Genes: WP_011569852.1, WP_011568529.1, WP_011570002.1, WP_011569998.1, WP_011570000.1, WP_011569853.1, WP_011569854.1, WP_011568384.1, WP_011569767.1, WP_011570150.1

Subsystem: Aromatic Compounds Degradation, B Ketoadipate pathway